L-valine biosynthesis in Bradyrhizobium nanningense

Class: Amino-acid biosynthesis. Proteins placed by automatic annotation (unreviewed entries).

Sub-pathway: L-valine from pyruvate
Step 1 of 4: acetolactate synthase (EC 2.2.1.6). Genes: XH99_15365 (A0A4Q0S3Q7), XH99_15370 (A0A4Q0S5C2)
  2 pyruvate + H(+) = (2S)-2-acetolactate + CO2 [RHEA:25249]
Step 2 of 4: ketol-acid reductoisomerase (NADP(+)) (EC 1.1.1.86); ketol-acid reductoisomerase [NAD(P)(+)] (EC 1.1.1.383). Genes: ilvC (XH99_15345, A0A4Q0S3D2)
  (2R)-2,3-dihydroxy-3-methylbutanoate + NADP(+) = (2S)-2-acetolactate + NADPH + H(+) [RHEA:22068]
  (2R,3R)-2,3-dihydroxy-3-methylpentanoate + NADP(+) = (S)-2-ethyl-2-hydroxy-3-oxobutanoate + NADPH + H(+) [RHEA:13493]
Step 3 of 4: dihydroxy-acid dehydratase (EC 4.2.1.9). Genes: ilvD (XH99_31250, A0A4Q0RWH6), ilvD (XH99_18645, A0A4Q0S5P7), ilvD (XH99_10275, A0A4Q0SA46)
  (2R,3R)-2,3-dihydroxy-3-methylpentanoate = (S)-3-methyl-2-oxopentanoate + H2O [RHEA:27694]
  (2R)-2,3-dihydroxy-3-methylbutanoate = 3-methyl-2-oxobutanoate + H2O [RHEA:24809]
Step 4 of 4: branched-chain-amino-acid transaminase (EC 2.6.1.42). Genes: XH99_30120 (A0A4V1L188)
  L-isoleucine + 2-oxoglutarate = (S)-3-methyl-2-oxopentanoate + L-glutamate [RHEA:24801]
  L-leucine + 2-oxoglutarate = 4-methyl-2-oxopentanoate + L-glutamate [RHEA:18321]
  L-valine + 2-oxoglutarate = 3-methyl-2-oxobutanoate + L-glutamate [RHEA:24813]
